Organism: Anaerocolumna jejuensis DSM 15929. Proteins placed by automatic annotation (unreviewed entries).

Sub-pathway: sulfite from sulfate
Step 1 of 3: sulfate adenylyltransferase (EC 2.7.7.4). Genes: cysD (SAMN02745136_00576, A0A1M6KTM3)
  sulfate + ATP + H(+) = adenosine 5'-phosphosulfate + diphosphate [RHEA:18133]

Pathway: hydrogen sulfide biosynthesis (sulfur metabolism) in Anaerocolumna jejuensis DSM 15929.
